Glycerol degradation via glycerol kinase pathway in Labilithrix luteola

Class: Polyol metabolism. Proteins placed by automatic annotation (unreviewed entries).

Sub-pathway: sn-glycerol 3-phosphate from glycerol
Step 1 of 1: glycerol kinase (EC 2.7.1.30). Genes: glpK (AKJ09_06295, A0A0K1Q1V0)
  glycerol + ATP = sn-glycerol 3-phosphate + ADP + H(+) [RHEA:21644]
